Tetrahydrofolate interconversion in Aquabacter spiritensis

Class: One-carbon metabolism. Proteins placed by automatic annotation (unreviewed entries).

Member: glycine hydroxymethyltransferase (EC 2.1.2.1); D-alanine 2-hydroxymethyltransferase (EC 2.1.2.7). Genes: glyA (EDC64_10937, A0A4R3LXV5)
  (6R)-5,10-methylene-5,6,7,8-tetrahydrofolate + glycine + H2O = (6S)-5,6,7,8-tetrahydrofolate + L-serine [RHEA:15481]
  (6R)-5,10-methylene-5,6,7,8-tetrahydrofolate + D-alanine + H2O = 2-methylserine + (6S)-5,6,7,8-tetrahydrofolate [RHEA:10064]
Member: methylenetetrahydrofolate reductase (NADH) (EC 1.5.1.54); methylenetetrahydrofolate reductase [NAD(P)H] (EC 1.5.1.20). Genes: EDC64_105137 (A0A4R3LY08)
  (6S)-5-methyl-5,6,7,8-tetrahydrofolate + NAD(+) = (6R)-5,10-methylene-5,6,7,8-tetrahydrofolate + NADH + H(+) [RHEA:19821]
Member: formate--tetrahydrofolate ligase (EC 6.3.4.3). Genes: fhs (EDC64_11444, A0A4R3LP49)
  (6S)-5,6,7,8-tetrahydrofolate + formate + ATP = (6R)-10-formyltetrahydrofolate + ADP + phosphate [RHEA:20221]
Member: methenyltetrahydrofolate cyclohydrolase (EC 3.5.4.9); methylenetetrahydrofolate dehydrogenase (NADP(+)) (EC 1.5.1.5). Genes: folD (EDC64_12069, A0A4R3LLY2)
  (6R)-5,10-methenyltetrahydrofolate + H2O = (6R)-10-formyltetrahydrofolate + H(+) [RHEA:23700]
  (6R)-5,10-methylene-5,6,7,8-tetrahydrofolate + NADP(+) = (6R)-5,10-methenyltetrahydrofolate + NADPH [RHEA:22812]
